# C5-Branched dibasic acid metabolism - Raoultibacter timonensis
KEGG pathway rts00660
Organism: Raoultibacter timonensis (Prokaryotes > Bacteria > Actinomycetota > Raoultibacter)
Projected from a reference pathway through KEGG orthologs, so not all of it need apply to this organism.
Class: Metabolism > Carbohydrate metabolism

[Isoleucine biosynthesis, pyruvate => 2-oxobutanoate (module M00535, partly present)]
(1) Pyruvate => (R)-2-Methylmalate. Reaction R07399. No gene is listed for this step.
(2) (R)-2-Methylmalate <=> 2-Methylmaleate. (R)-2-Methylmalate <=> 2-Methylmaleate + H2O (R03896, EC 4.2.1.35). Catalysed by 3-isopropylmalate/(R)-2-methylmalate dehydratase large subunit: CE91St31_08210; 3-isopropylmalate/(R)-2-methylmalate dehydratase small subunit: CE91St31_08220.
(3) 2-Methylmaleate <=> D-erythro-3-Methylmalate. 2-Methylmaleate + H2O <=> D-erythro-3-Methylmalate (R03898, EC 4.2.1.35). Catalysed by 3-isopropylmalate/(R)-2-methylmalate dehydratase large subunit: CE91St31_08210; 3-isopropylmalate/(R)-2-methylmalate dehydratase small subunit: CE91St31_08220.
(4) D-erythro-3-Methylmalate <=> 2-Oxobutanoate. 2-Oxobutanoate + CO2 + NADH + H+ <=> D-erythro-3-Methylmalate + NAD+ (R00994, EC 1.1.1.85). Catalysed by 3-isopropylmalate dehydrogenase: leuB (CE91St31_08230).

[Further reactions]
  Pyruvate => (S)-2-Acetolactate. (S)-2-Acetolactate + CO2 <=> 2 Pyruvate (R00226, EC 2.2.1.6). Catalysed by acetolactate synthase I/II/III large subunit: ilvB (CE91St31_18800); acetolactate synthase I/III small subunit: CE91St31_18790.
